Solute transport > carrier-mediated transport > MFS superfamily > SP family > monosaccharide transporter (ERD6)
Erigeron canadensis, MapMan bin assignment (PLAZA 5.0)

Identifier: 24.2.2.1.5
Parent bin: Solute transport > carrier-mediated transport > MFS superfamily > SP family

Genes assigned to this bin (9):
ECA246G2334, ECA246G4999, ECA232G2624, ECA246G4802, ECA246G3792, ECA246G2264, ECA247G3546, ECA248G3716, ECA247G0847
